L-isoleucine biosynthesis in Primorskyibacter flagellatus

Class: Amino-acid biosynthesis. Proteins placed by automatic annotation (unreviewed entries).

Sub-pathway: 2-oxobutanoate from L-threonine
Step 1 of 1: threonine ammonia-lyase (EC 4.3.1.19). Genes: ilvA (SAMN06295998_102471, A0A1W2A7J5)
  L-threonine = 2-oxobutanoate + NH4(+) [RHEA:22108]

Sub-pathway: 2-oxobutanoate from pyruvate
Step 1 of 3: (R)-citramalate synthase (EC 2.3.3.21). Genes: SAMN06295998_11120 (A0A1W2D6L9)
  pyruvate + acetyl-CoA + H2O = (3R)-citramalate + CoA + H(+) [RHEA:19045]

Sub-pathway: L-isoleucine from 2-oxobutanoate
Step 1 of 4: acetolactate synthase (EC 2.2.1.6). Genes: SAMN06295998_10153 (A0A1W1YX47), SAMN06295998_10154 (A0A1W1YYM4)
  2 pyruvate + H(+) = (2S)-2-acetolactate + CO2 [RHEA:25249]
Step 2 of 4: ketol-acid reductoisomerase (NADP(+)) (EC 1.1.1.86); ketol-acid reductoisomerase [NAD(P)(+)] (EC 1.1.1.383). Genes: ilvC (SAMN06295998_10419, A0A1W2BH85)
  (2R)-2,3-dihydroxy-3-methylbutanoate + NADP(+) = (2S)-2-acetolactate + NADPH + H(+) [RHEA:22068]
  (2R,3R)-2,3-dihydroxy-3-methylpentanoate + NADP(+) = (S)-2-ethyl-2-hydroxy-3-oxobutanoate + NADPH + H(+) [RHEA:13493]
Step 3 of 4: dihydroxy-acid dehydratase (EC 4.2.1.9). Genes: ilvD (SAMN06295998_102227, A0A1W1ZXI7)
  (2R,3R)-2,3-dihydroxy-3-methylpentanoate = (S)-3-methyl-2-oxopentanoate + H2O [RHEA:27694]
  (2R)-2,3-dihydroxy-3-methylbutanoate = 3-methyl-2-oxobutanoate + H2O [RHEA:24809]
Step 4 of 4: branched-chain-amino-acid transaminase (EC 2.6.1.42). Genes: ilvE (SAMN06295998_103152, A0A1W2APX2)
  L-leucine + 2-oxoglutarate = 4-methyl-2-oxopentanoate + L-glutamate [RHEA:18321]
  L-valine + 2-oxoglutarate = 3-methyl-2-oxobutanoate + L-glutamate [RHEA:24813]
  L-isoleucine + 2-oxoglutarate = (S)-3-methyl-2-oxopentanoate + L-glutamate [RHEA:24801]
